# AG targets

Organism: Arabidopsis thaliana
Source: PlantRegMap
Method: promoter scan with the factor's binding motif, no further support

Genes with the motif in their promoter (1102):
AT5G03600, AT2G42350, AT5G49590, AT1G05080, AT2G34450, AT1G43765, ADR1-L1, AT3G02080, AT2G07741, HCS1, AT5G05140, LBD37, AT1G64340, AT1G50400, AT3G57640, GASA1, BGLU46, AT1G20680, TAP38, AT3G24610, AT3G19800, AT3G63360, ABCC3, ABCB7, AT3G57220,
AT5G40600, BGLU6, RGTA1, AT1G74300, AT4G35370, PPC4, PMM, AT2G44280, AT1G67855, AT4G26710, U49.1, DEG3, RTL1, CSP41A, RHS14, AT1G58245, AT5G63990, AT4G17565, AT3G48710, AT3G06890, DAR6, AT2G17880, AT1G67900, TSL, APK,
ENODL22, AT2G44120, RAPTOR1, ABCB15, AT1G20240, RPT2, AT2G33830, AT5G28052, CYC3B, AT3G11870, WRKY75, AT5G09710, AT2G47210, AT5G18130, AT5G02580, AT5G15500, AT3G19790, GPAT7, EXP26, AT4G19740, AT1G13390, AT3G05545, AT1G79870, AT1G09820, AT3G60150,
AT1G20210, IAA12, AT2G22060, ACA9, AT5G64680, AT5G59450, SMO2-1, AT5G55100, AT5G27850, AT1G61780, AT3G13240, CRK30, AT3G11560, LST8-2, CHR34, CRD1, AT4G08230, AT4G29610, AT4G35360, SUVR2, AT4G35870, AT1G33709, AT3G12040, AT3G27150, TPS9,
AT1G18415, PNC2, AT5G03510, PnsB5, SYP125, AT4G02450, AT4G33800, SWEET8, AT5G07160, AT3G04960, PUM8, CYP710A4, NAGS1, AT1G53250, AT5G61570, AT5G35050, AT1G76200, AT1G56190, AT4G20460, ABCA12, AT3G01210, AT2G23970, AT1G70782, AT5G14970, PR5,
FXG1, AT4G33060, TOM1, AT1G70780, CDKD1;1, OASB, AT5G33421, UBQ9, AT4G15270, AT1G03230, AT1G34830, ABC1, OPR3, AT3G29070, AT3G28900, AT5G16350, AT5G57060, AT1G30240, AT5G57570, AT2G21810, NF-YC6, AT3G59150, AT1G70430, MIR173, PTAC18,
AT3G15260, NAKR1, SEU, AT1G03100, TRM20, BT2, EHD1, AT5G07710, AT5G04500, SVR7, AT1G62150, AT1G05070, RPT2b, AAT1, AT3G13150, MYB13, ARAD2, HAC5, AT5G05130, UK/UPRT1, AT1G28180, CAT3, AT4G34930, CYP81D5, MKK5,
AT5G04000, AT3G30770, AT5G42010, MIR156e, DJ1A, AT3G57010, FMO GS-OX2, PP2A-3, CLH2, AT5G51560, NCS1, AT5G57815, AT4G40065, AT1G54230, AT5G37910, AT2G24370, AT1G11240, TCP4, AT3G23320, AT2G21830, RABA2b, MIR159a, AT1G51480, UMAMIT6, AT3G24518,
AT1G24650, AT5G40490, AT4G09640, MIR447a, VPS60.2, SNL2, CSLA02, PS1, AT2G25320, AT5G18090, PRA1.F1, AtIPCS1, AT2G27500, NLM1, AT3G14190, AT4G12520, AT5G26150, AT2G18780, HDG3, AT4G16040, MAK10, AT1G56380, EIN4, AT3G30769, PLPB,
ARAC5, AT4G32760, Nek7, AT2G39855, AT4G37480, AT5G64670, AT1G10586, AT3G47800, LCR31, AT5G28150, AT5G05113, EMB2719, AT2G28060, AT1G27110, ZAT, MKK6, AT3G49790, AT1G54410, AT5G20100, NPSN13, AT1G09400, AT5G22430, AT2G20280, AT1G06790, AT2G31560,
AT2G36355, FKD1, AT4G09890, AT5G10420, PUB12, AT4G02580, AT1G26410, XXT4, AT3G28830, AT5G06130, LCV3, AT5G61290, alpha-ADR, AT3G61715, ECT6, AT5G32590, mMDH1, AT5G62780, AT4G28703, PP2-B2, AT2G22230, AT5G39540, AT5G54630, AT3G44160, AT3G59890,
AT2G36325, GAUT13, TCP2, AT4G05360, AT5G60130, AT1G18440, AT2G44730, AT5G17740, SCP2, AT3G57210, AT1G57790, AT1G56555, AT2G20725, VPS2.3, AT5G41250, AT4G30830, AT1G03103, AT5G46560, AT3G43250, AT2G19060, AT1G01910, AT4G15980, AT3G55570, ING1, AT1G13608,
CHX4, AT4G32080, AT2G03822, AT5G04120, AT5G26250, AT1G05790, AT1G37000, AT3G09860, HB22, SETH6, AT4G30040, MRL7, MSRB6, LSU2, AT5G22700, AT1G50820, CYP71B26, AT3G63445, AT1G50790, AT1G30160, AT5G11400, IBR10, AT1G07160, AT1G74290, AT4G26310,
AT3G50710, AT1G50390, AT4G00090, DIR1, AT5G55056, DL1B, AT5G59170, PPa2, AT2G22520, AT1G72940, NAC090, AT2G02490, AT2G20740, AT1G34860, RPS6, AT4G14480, AT3G17800, AT2G31985, AT5G45480, ABF1, AT1G18680, AT1G09060, AT2G02590, AT2G38500, AT5G45500,
AT5G11840, AT3G61770, AT1G52191, AT4G36945, STZ, BRX-LIKE3, AT3G50337, OCT2, GA3OX2, AT2G09838, ASG3, AT1G58420, ATMG00400, EMB3101, AT2G03290, AT1G19430, TRFL8, AT1G68875, AT5G53830, AT5G57400, DIN10, AT1G34820, AT5G54780, MIR171a, AT2G30460,
AT1G34800, AT2G47850, AT5G41050, AT1G50670, AT5G23380, AT5G08580, AT1G05990, LACS8, AT4G33770, PAG1, AT3G44755, AT1G22180, ABCB14, LSU4, AT1G09483, PTB2, PUB23, AT1G43810, EDA2, GPK1, AT1G18530, AT1G52000, AT1G10040, AT4G23493, CYP710A3,
AT5G67150, AT2G03040, AT1G68872, SWC2, NF-YA5, AT2G09388, AT4G01575, AT5G09711, UGT76E1, APS1, AT2G35580, LIP1, AT4G23110, AT1G61190, MEA, AT1G29357, AT4G33100, AT1G34810, PBS3, AT4G33625, AT3G09950, AT5G60090, AT5G45490, AT1G07210, AT4G09750,
AT2G21480, AT2G32110, AT5G67350, AT3G57120, SVB, AT2G42950, PERK4, AT5G51150, AT1G09200, AT2G37020, RECQI1, AT3G13650, SAP10, GAUT10, AT5G57640, AT1G70185, LBD8, AT4G28180, bZIP19, AT4G22280, BUB3.1, DG1, TOM3, AT1G63950, SBT3.12,
AT5G43120, TYRDC, AT5G03180, AT2G27980, AT1G09176, AT3G44220, AT2G24390, AT4G25090, AT5G46600, AT5G02350, AT4G29680, AT2G35765, CUL3, PUP4, AT1G50450, AT4G12334, AT5G62150, SGR4, PTAC12, AT1G60890, SGF29b, AT3G14380, AT1G14780, AT1G27690, NFXL2,
AT5G08750, AGP40, AT1G27150, AT3G46890, AAE7, AT3G49142, AT1G35490, AT4G36560, AT1G40104, AT3G61660, BSK8, AT2G03913, TOM22-V, AT5G37900, AT1G76550, AT2G07310, MLP-300B, RBP47C, AT5G57567, AT1G20410, AT5G40720, APS2, UCC1, NRAMP6, AT2G01260,
MCA2, SCRL11, AT1G05280, AT4G21880, AT5G37230, AT5G52760, CPR1, AT1G33680, AT1G35035, UBP18, AT3G45093, AT2G24380, AT2G04570, ACO2, AT3G48745, AT5G44090, AGL42, MUB6, CYP71B29, AT3G19680, AT4G23080, AT5G23680, HCT, ALG10, CSTF64,
PP2-A1, AT2G42730, D-CDES, AT1G52660, UGE2, ATA1, AT3G08820, UGT76E2, AT1G05030, AT5G46710, AtMT4b, TRM24, AT5G28465, AT2G22050, RHD4, AT5G44940, AT5G51890, AT5G02610, LEJ2, AT1G34815, AT1G21280, WRKY25, AT2G02170, VAMP724, HIPP27,
AT1G78995, AT2G46460, AT5G25410, AT4G23330, AT1G21281, AT1G52600, AT3G14280, AT5G19175, AT5G33280, AT3G62930, RRP41, AT5G56590, AT1G20500, FLP1, AT3G07150, SPL14, LCR28, RPS14, AT5G07380, AT4G19130, LCR29, AT1G75230, CRU2, PGK1, SNAP30,
AT4G19985, FBP7, AT3G05500, CXE12, AT5G33439, AT1G34795, AT1G50760, AT1G21738, GA20OX3, ATMG01130, PIP2E, AT4G12510, AT2G38544, AT4G18000, RP2, MLO5, CYP706A5, AT2G04675, AT2G37070, AT5G26912, RPS2, AT5G44580, BGLU36, AT2G45780, AT2G31050,
AT1G30974, AT5G15340, AT2G21820, LAC3, AT1G19930, AT5G49690, AT3G50270, AT5G60553, QC, AT5G42310, AT1G72690, ATG8G, ACP1, AT3G50090, CYP71A16, AT3G55640, TAS1C, AT1G60700, AT3G48570, TUA6, MTACP-1, PSF1, AT1G73170, AT4G22212, CSLD6,
AAE2, MEE23, CYP705A5, AT2G45750, AT3G46206, AT2G16870, AT3G60070, AT5G47360, AT4G15790, AT3G25240, CAM7, UBP22, CIPK26, AT5G55055, AT2G35130, AT5G41560, TIM17-1, AIR1, JLO, AHP3, ARR3, AT2G27060, LIL3:2, BSU1, AT3G54750,
AT4G15120, NHX6, CLE17, AT1G79520, AT3G56200, AT3G09970, AT1G56660, AT3G18800, AT1G66860, AT5G63500, AT2G32030, ILL3, GRP2B, AT1G32600, AT1G56180, AT4G34910, AT4G33865, AT2G05370, SDH1-2, HMG2, RMA2, AT3G28243, AT2G22220, AT4G19140, emb2726,
AT3G29060, AT1G47330, AT5G44910, AT2G32905, AT1G09794, AT3G02340, AT5G35960, UP6, AT1G72160, AT2G18410, EXPA22, GATL7, MES19, AT1G19110, AT5G57040, AT5G45530, AT2G10537, AT2G43110, AT1G07170, AGG3, ABCG29, AT3G43150, AT5G17160, AT3G17560, AT5G52050,
PTL, AT4G25845, AT4G32790, AT1G01920, ALC, RHS19, AGO5, AT3G05725, AT3G02330, ROPGEF12, PRA1.B1, AT2G33655, AT5G27260, AT2G07215, ILL5, ADR1-L2, AT1G28306, SNC4, AT3G18150, BSH, SOT7, AT1G70390, PAP6, HERK2, AT1G35614,
AT3G01230, AT1G52170, AT2G17785, GL3, AT4G19180, AT3G19020, AT2G33690, DOX1, AT4G01810, AT5G09430, 5PTase14, MPPBETA, NCLPP7, XDH1, AT4G09950, AT1G06480, UGT73B3, XBAT32, AT1G22540, AT5G46680, AT3G60560, scpl38, XYL4, CYP81K1, LCR12,
DRT112, AT5G15022, AT4G08028, TAS1A, PAP3, RPL16A, AT1G57610, AT5G60840, AT2G46455, AT5G41390, KCR1, AT1G34805, RBK2, OTP86, SWEET4, AT1G11340, AT2G29370, AT1G70180, AT5G17070, AT3G21215, MOM, AT2G37950, ABA3, GT13, AT4G14720,
AT3G46310, AT3G08920, AT2G29150, AT2G12170, AT2G35820, AT1G80780, AT3G13680, PYL7, RAB6A, AT1G34850, AT1G66235, AT5G52975, AT3G44610, AT1G30730, AT1G48200, AT1G77960, AT1G47271, AT3G18930, AT4G33840, AT3G42850, AT4G32120, AT5G19510, VIM3, PGSIP8, AT4G18280,
AT2G39445, AT3G25233, FUT2, FLS1, AT1G01320, CEP3, KEA4, AT1G33470, AT3G21470, AT5G15000, CYP96A1, AT4G33830, CYCD3;3, BBX15, DDF1, AT4G01460, HDT4, AT2G34460, CHX9, AT1G61790, SOS1, AT3G43670, LAC8, ABCC1, XBAT31,
LARP6b, A/N-InvA, UBP25, AT3G45210, NHL22, AT5G24165, TRY, AT1G20430, LCR41, UGT73B4, AT3G08910, AT5G37270, AT5G65490, AT1G28580, AT5G24000, AT5G07860, SCRL19, AT2G25312, GRF6, AT5G67550, CGLD27, AT3G11600, AT3G06620, AT3G45180, AT4G04315,
AT5G10605, RBL4, AT5G65910, PIP3, AT5G23350, FOA1, AT5G56369, GAUT1, AT5G55180, AT1G20420, AT2G23950, AT2G46995, AT2G42940, AT1G14970, AT5G42410, AT3G61763, AT2G33585, LCV1, AT3G07300, SCRL27, AT5G09700, AT1G72800, AT1G58400, PUM3, AT1G21740,
PLDBETA1, AT2G26970, AT1G34825, AGL103, AT5G54560, AT2G29170, AT2G23142, AT1G22950, S6K2, AT5G10200, UGT84A2, AT3G22540, AT5G61865, CESA4, NAGS2, AT2G25200, CAD1, AT5G49260, NSH3, AT2G36470, AT4G11810, PHT2;1, ALDH7B4, RABA5a, AT3G23605,
AT5G37250, ATMG00410, TIR, APT4, AT4G19830, CAMBP25, AT5G04710, RPAC43, AT5G35100, EDR1, AT2G47200, AT5G55440, AT5G01595, AT1G25422, AT1G48405, AT5G12150, AT4G06583, RLP4, SPL5, AtCaN2, GEX1, ABCG40, NHX3, AT5G35690, AT4G12000,
AT1G72170, AT3G25550, EDA39, AT1G08710, NRAMP2, MAPR4, AT1G15810, AT5G03550, AT4G37210, AT3G09850, AT3G22180, CRL1, AT1G10050, AT5G22608, SPX1, PDS3, AT1G66330, GTE4, LDL1, AT3G16700, AT3G57420, AT2G05060, AT5G39390, LCR73, AT5G65495,
SIG4, IRX9-L, AT3G27835, AT4G05340, AT3G52285, AT1G34792, WRKY32, AT4G14620, AT5G52370, AT5G25590, AT1G78810, AT4G21216, SCPL19, AT1G15415, FRS9, CCR1, AT4G20470, AT2G35910, COBL5, MSP2, ZIP2, MTM2, AT3G13350, AT5G56840, HMT3,
ORP4B, AT-HSFA7B, AT1G33270, ENODL1, AT3G14452, INVH, ABCC11, AT4G09220, AT1G52590, AT5G49100, ROPGEF5, YSL2, AT3G23325, SVL3, AT3G56120, AT5G15510, AT1G66045, AT1G16740, AT3G05910, PAP21, BAG4, AT1G60970, AT4G22410, LCR27, AT3G15890,
FER, MKK7, SFH12, EXT3, AT4G22990, AT5G19172, DWA2, AT5G55620, AT1G53340, TPR2, CYP707A2, AT1G52343, AT4G36180, SAT32, WRKY43, MAPKKK14, AT1G79020, ZFP3, DELTA-OAT, AT1G76670, AT4G29050, AT2G07362, AT2G25800, AT1G51570, AT4G39040,
AT5G10020, AT1G69760, AT3G49550, AT5G10110, NOF1, AT4G27240, ASB1, KEA2, AT4G30940, AT5G49750, XDH2, AT3G04140, AT5G60285, FLOT1, AT4G31060, AT3G15460, MED9, BST1, AT5G17510, AT4G02860, ABCA11, ACA1, PUP9, AT2G21080, AT3G60800,
AT5G40405, PPD6, AT2G07505, AT1G64910, AT1G07940, AT3G18330, AT1G21810, AT5G15140, AT5G66810, AT4G38480, AT1G15800, AT4G20880, TET9, AT3G16660, AT1G68905, AT1G34840, RSH1, AT1G31760, AT5G18230, AT1G09410, AT5G08630, ATK3, HSP81-3, AT4G14622, PBS2,
AT2G17300, AT2G17830, AT2G46000, AT2G26230, AT1G07476, AT5G12930, AT3G15010, AT5G07152, KPHMT1, AT1G69800, AT2G04070, AT3G36659, SRS3, AT4G22285, AT3G09620, AT5G62800, iPGAM1, AGL50, AT1G49640, AT2G47485, AT3G42155, AT3G57470, AT3G46901, SETH3, SPI,
AT3G07320, RK1

Transcription factor gene: AT4G18960
Family: MIKC_MADS
Product: K-box region and MADS-box transcription factor family protein
